GDP-alpha-D-mannose biosynthesis in Coturnix japonica

Class: Nucleotide-sugar biosynthesis. Proteins placed by automatic annotation (unreviewed entries).

Sub-pathway: alpha-D-mannose 1-phosphate from D-fructose 6-phosphate
Step 1 of 2: mannose-6-phosphate isomerase (EC 5.3.1.8). Genes: MPI (A0A8C2T6P8)
  D-mannose 6-phosphate = D-fructose 6-phosphate [RHEA:12356]
Step 2 of 2: phosphomannomutase (EC 5.4.2.8). Genes: PMM1 (A0A8C2TD81), PMM2 (A0A8C2TYV7)
  alpha-D-mannose 1-phosphate = D-mannose 6-phosphate [RHEA:11140]
